Organism: Homo sapiens
Category: Metabolite Pathway / Metabolic

Summary:
(8Z,11Z,13E,15S)-15-hydroxyicosa-8,11,13-trienoylcarnitine is an acylcarnitine. The general role of acylcarnitines is to transport acyl-groups, organic acids and fatty acids, from the cytoplasm into the mitochondria so that they can be broken down to produce energy. As part of this process, (8Z,11Z,13E,15S)-15-hydroxyicosa-8,11,13-trienoic acid is first transported into the cell via the long-chain fatty acid transport protein 1 (FATP1). Once inside the cell it undergoes a reaction to form an acyl-CoA derivative called (8Z,11Z,13E,15S)-15-hydroxyicosa-8,11,13-trienoyl-CoA. This reaction is facilitated by the long-chain fatty-acid CoA ligase 1 protein, which adds a CoA moiety to appropriate acyl groups. Many acyl-CoA groups will then further react with other zwitterionic compounds such as carnitine (to form acylcarnitines) and amino acids (to form acyl amides). The carnitine needed to form acylcarnitines inside the cell is transported into the cell by the organic cation/carnitine transporter 2. In forming an acylcarnitine derivative, (8Z,11Z,13E,15S)-15-hydroxyicosa-8,11,13-trienoyl-CoA reacts with L-carnitine to form (8Z,11Z,13E,15S)-15-hydroxyicosa-8,11,13-trienoylcarnitine. This reaction is catalyzed by carnitine O-palmitoyltransferase. This enzyme resides in the mitochondrial outer membrane. While this reaction takes place, the (8Z,11Z,13E,15S)-15-hydroxyicosa-8,11,13-trienoylcarnitine is moved into the mitochondrial intermembrane space. Following the reaction, the newly synthesized acylcarnitine is transported into the mitochondrial matrix by a mitochondrial carnitine/acylcarnitine carrier protein found in the mitochondrial inner membrane. Once in the matrix, (8Z,11Z,13E,15S)-15-hydroxyicosa-8,11,13-trienoylcarnitine can react with the carnitine O-palmitoyltransferase 2 enzyme found in the mitochondrial inner membrane to once again form (8Z,11Z,13E,15S)-15-hydroxyicosa-8,11,13-trienoyl-CoA and L-carnitine. (8Z,11Z,13E,15S)-15-hydroxyicosa-8,11,13-trienoyl-CoA then enters into the mitochondrial beta-oxidation pathway to form aceytl-CoA. Acetyl-CoA can go on to enter the TCA cycle, or it can react with L-carnitine to form L-acetylcarnitine in a reaction catalyzed by Carnitine O-acetyltransferase. This reaction can occur in both directions, and L-acetylcarnitine and CoA can react to form acetyl-CoA and L-carnitine in certain circumstances. Finally, acetyl-CoA in the cytosol can be catalyzed by acetyl-CoA carboxylase 1 to form malonyl-CoA, which inhibits the action of carnitine O-palmitoyltransferase 1, thereby preventing (8Z,11Z,13E,15S)-15-hydroxyicosa-8,11,13-trienoylcarnitine from forming and thereby preventing it from being transported into the mitochondria.

Reactions among these elements:
1. Malonyl-CoA => Acetyl-CoA + Carbon dioxide; enzyme: Malonyl-CoA decarboxylase, mitochondrial (MLYCD)
2. Acetyl-CoA + L-Carnitine <=> L-Acetylcarnitine + Coenzyme A; enzyme: Carnitine O-acetyltransferase (CRAT)
3. L-Acetylcarnitine + L-Carnitine => Acetyl-CoA + Coenzyme A; enzyme: Carnitine O-acetyltransferase (CRAT)
4. Acetyl-CoA => Malonyl-CoA; enzyme: Acetyl-CoA carboxylase 1 (ACACA)

Proteins:
Carnitine O-palmitoyltransferase 1, liver isoform (CPT1A, P50416); Long-chain fatty acid transport protein 1 (SLC27A1, Q6PCB7); Mitochondrial carnitine/acylcarnitine carrier protein (SLC25A20, O43772); Long-chain-fatty-acid--CoA ligase 1 (ACSL1, P33121); Acetyl-CoA carboxylase 1 (ACACA, Q13085); Malonyl-CoA decarboxylase, mitochondrial (MLYCD, O95822); Carnitine O-palmitoyltransferase 2, mitochondrial (CPT2, P23786); Carnitine O-acetyltransferase (CRAT, P43155); Transporter

Genes in the diagram:
SLC22A5

Compounds and other labels in the diagram:
Acetyl-CoA; Adenosine monophosphate; Adenosine triphosphate; Biotin; Carbon dioxide; Coenzyme A; Fatty Acids; L-Acetylcarnitine; L-Carnitine; Magnesium; Malonyl-CoA; Manganese; Pyrophosphate

References:
PMID 1607358, PMID 8584017, PMID 14702039, PMID 12189492, PMID 7892212

Pathway: Acylcarnitine (8Z,11Z,13E,15S)-15-hydroxyicosa-8,11,13-trienoylcarnitine (SMP0124376, PW125832)